# Hpgd
Organism: Mus musculus (translated from human by orthology)
Evidence: text mining, prediction, high-throughput screens or automatic expansion of pathway diagrams; not curated as such by hand
Identifier: Q8VCC1
Protein name: 15-hydroxyprostaglandin dehydrogenase [NAD(+)]

Text-mined or predicted regulation:
Ets2 (Protein C-ets-2) induces transcription of Hpgd [ExTRI, GEREDB; PMID 10650939]
Foxo3 (Forkhead box protein O3) induces transcription of Hpgd [TFactS, DoRothEA confidence D; PMID 12351634]
Gli2 (Transcription activator GLI2) represses transcription of Hpgd [TFactS, DoRothEA confidence D; PMID 14691458]
Transcription factors without a cited paper, each regulates transcription of Hpgd: Atf4, E2f4 [RegNetwork, TRED, DoRothEA confidence D]; E2f1, Egr1, Esr1, Fos, Foxa1, Gata3, Hnf4a, Mitf, Stat1, Tfap2c, Tp53 [PAZAR, DoRothEA confidence D]; Pcgf2, Tcf4 [ReMap, DoRothEA confidence D]